# Cytoskeleton organisation > microtubular network > microtubule Tubulin heterodimer formation > Augmin gamma-Tubulin Ring Complex recruiting complex > component AUG5

Organism: Actinidia chinensis
Source: MapMan bin assignment (PLAZA 5.0)

Genes assigned to this bin (1):
- Actinidia26270

Identifier: 20.1.2.2.5
Parent bin: Cytoskeleton organisation > microtubular network > microtubule Tubulin heterodimer formation > Augmin gamma-Tubulin Ring Complex recruiting complex
